L-histidine biosynthesis in Candidatus Planktophila sulfonica

Class: Amino-acid biosynthesis. Proteins placed by automatic annotation (unreviewed entries).

Sub-pathway: L-histidine from 5-phospho-alpha-D-ribose 1-diphosphate
Step 1 of 9: ATP phosphoribosyltransferase (EC 2.4.2.17). Genes: hisG (A1sIA56_03405, A0A249KGQ6)
  1-(5-phospho-beta-D-ribosyl)-ATP + diphosphate = 5-phospho-alpha-D-ribose 1-diphosphate + ATP [RHEA:18473]
Step 2 of 9: phosphoribosyl-ATP diphosphatase (EC 3.6.1.31). Genes: hisE (A1sIA56_03410, A0A249KGM5)
  1-(5-phospho-beta-D-ribosyl)-ATP + H2O = 1-(5-phospho-beta-D-ribosyl)-5'-AMP + diphosphate + H(+) [RHEA:22828]
Step 3 of 9: phosphoribosyl-AMP cyclohydrolase (EC 3.5.4.19); phosphoribosyl-ATP diphosphatase (EC 3.6.1.31). Genes: hisI (A1sIA56_02810, A0A249KGM6)
  1-(5-phospho-beta-D-ribosyl)-5'-AMP + H2O = 1-(5-phospho-beta-D-ribosyl)-5-[(5-phospho-beta-D-ribosylamino)methylideneamino]imidazole-4-carboxamide [RHEA:20049]
  1-(5-phospho-beta-D-ribosyl)-ATP + H2O = 1-(5-phospho-beta-D-ribosyl)-5'-AMP + diphosphate + H(+) [RHEA:22828]
Step 4 of 9: 1-(5-phosphoribosyl)-5-[(5-phosphoribosylamino)methylideneamino]imidazole-4-carboxamide isomerase (EC 5.3.1.16). Genes: hisA (A1sIA56_02800, A0A249KGF3)
  1-(5-phospho-beta-D-ribosyl)-5-[(5-phospho-beta-D-ribosylamino)methylideneamino]imidazole-4-carboxamide = 5-[(5-phospho-1-deoxy-D-ribulos-1-ylimino)methylamino]-1-(5-phospho-beta-D-ribosyl)imidazole-4-carboxamide [RHEA:15469]
Step 5 of 9: imidazole glycerol-phosphate synthase (EC 4.3.2.10). Genes: hisF (A1sIA56_02805, A0A249KGB6)
  5-[(5-phospho-1-deoxy-D-ribulos-1-ylimino)methylamino]-1-(5-phospho-beta-D-ribosyl)imidazole-4-carboxamide + L-glutamine = D-erythro-1-(imidazol-4-yl)glycerol 3-phosphate + 5-amino-1-(5-phospho-beta-D-ribosyl)imidazole-4-carboxamide + L-glutamate + H(+) [RHEA:24793]
Step 5 of 9: imidazole glycerol-phosphate synthase (EC 4.3.2.10); glutaminase (EC 3.5.1.2). Genes: hisH (A1sIA56_00135, A0A249KEY1), hisH (A1sIA56_02795, A0A249KGH7)
  5-[(5-phospho-1-deoxy-D-ribulos-1-ylimino)methylamino]-1-(5-phospho-beta-D-ribosyl)imidazole-4-carboxamide + L-glutamine = D-erythro-1-(imidazol-4-yl)glycerol 3-phosphate + 5-amino-1-(5-phospho-beta-D-ribosyl)imidazole-4-carboxamide + L-glutamate + H(+) [RHEA:24793]
  L-glutamine + H2O = L-glutamate + NH4(+) [RHEA:15889]
Step 6 of 9: imidazoleglycerol-phosphate dehydratase (EC 4.2.1.19). Genes: hisB (A1sIA56_02790, A0A249KGL7)
  D-erythro-1-(imidazol-4-yl)glycerol 3-phosphate = 3-(imidazol-4-yl)-2-oxopropyl phosphate + H2O [RHEA:11040]
Step 7 of 9: histidinol-phosphate transaminase (EC 2.6.1.9). Genes: hisC (A1sIA56_02785, A0A249KGC9)
  L-histidinol phosphate + 2-oxoglutarate = 3-(imidazol-4-yl)-2-oxopropyl phosphate + L-glutamate [RHEA:23744]
Step 9 of 9: histidinol dehydrogenase (EC 1.1.1.23). Genes: hisD (A1sIA56_02780, A0A249KGB4)
  L-histidinol + 2 NAD(+) + H2O = L-histidine + 2 NADH + 3 H(+) [RHEA:20641]
